Organism: Brassica rapa FPsc
Source: Brapa_fpscCyc enzyme list, placed on PMN pathways by enzyme name (computationally predicted pathway/genome database)

Reactions in order:
1. β-carotene <=> 9-cis-β-carotene (EC 5.2.1.14)
   enzyme: beta-carotene isomerase, encoded by Brara.I05544, Brara.I01257, Brara.I01378, Brara.C02833
2. 9-cis-β-carotene + dioxygen => 9-cis-10'-apo-β-carotenal + β-ionone (EC 1.13.11.68)
   enzyme: 9-cis-beta-carotene 9',10'-cleavage dioxygenase, encoded by Brara.D02722
3. 9-cis-10'-apo-β-carotenal + 2 dioxygen => carlactone + (2E,4E,6E)-7-hydroxy-4-methylhepta-2,4,6-trienal (EC 1.13.11.69)
   no enzyme is linked to this step in the database
4. carlactone + dioxygen + an oxidized electron carrier => carlactone carboxylate + a reduced two electron carrier + H+
   no enzyme is linked to this step in the database
5. carlactone carboxylate + an oxidized electron carrier + H+ => (+)-5-deoxystrigol + a reduced two electron carrier
   no enzyme is linked to this step in the database

Genes (5): Brara.I05544, Brara.I01257, Brara.I01378, Brara.C02833, Brara.D02722

Pathway name: 5-deoxystrigol biosynthesis

Identifier: PWY-7101
Pathway class: Plant Hormone Biosynthesis
Linked pathways: β-carotene -> β-carotene biosynthesis
Evidence in the reference record: computational

Summary (from the reference record of this pathway):
General Background Strigolactones are plant hormones that stimulate the branching and growth of symbiotic arbuscular mycorrhizal fungi, but inhibit plant shoot branching. They promote the probability of establishment of a symbiotic association between the plant and the fungi. The first strigolactone ((+)-strigol) was described from Gossypium hirsutum (cotton) infected by the root parasitic weeds Striga (witchweed) (hence the name). It has been shown that the seeds of the parasites germinated only if they were exposed to stimulant molecules present in the root exudate of the host. Although the nature of strigol was not understood at the time, it was observed that it was active at hormonal levels [PMID 17780042]. Discovery of additional strigolactones from other plants followed, such as sorgolactone from Sorghum bicolor, alectrol from Vigna unguiculata and (+)-orobanchol from Trifolium pratense (red clover). The real purpose of strigolactones, which was understood 40 years after the discovery of strigol, is to promote the formation of symbiotic associations known as arbuscular mycorrhiza, which consist of close interaction between the plants roots and Glomeromycota fungi [PMID 15944706, 16574693]. Arbuscular mycorrhiza, which are found in more than 80% of higher plant species, are one of the most ancient symbioses of land plants. The fungi acquire and deliver nutrients to the plants, which in return provide the fungi with carbohydrates produced by photosynthesis [PMID 15944687]. The lactones induce extensive hyphal branching in germinating spores of the fungi, which increases the chance of contact with the root and subsequently infecting it. The branching phenomenon has been known for more than 30 years before the identity of the chemical signal that promotes it has been traced to strigolactone. Since strigolactones are very labile and active at concentrations as low as picomolar, they are active only in close proximity to potential host roots, ensuring successful interaction between the fungi and the roots. About This Pathway Although the involvement of several dioxygenases in the pathway has been found earlier, full understanding of the earlier steps of the pathway leading to strigolactones biosynthesis was obtained only in 2012 [PMID 22422982]. The first committed step is catalyzed by a β-carotene isomerase, which converts the all-trans version of β-carotene to 9-cis-β-carotene. A dioxygenase, encoded by the CCD7 gene, cleaves this molecule between the 10' and 9' positions, producing 9-cis-10'-apo-β-carotenal (and releasing β-ionone). The key enzyme of the pathway, encoded by the CCD8 gene, catalyzes a complex reaction that involves the incorporation of two oxygen molecules and complete rearrangement, resulting in carlactone, a precursor of strigolactones that already contains some of the important structural features [PMID 22422982]. While the later steps of the pathway are not known yet, it has been proposed that only two additional steps may be necessary to obtain the synthesis of (+)-5-deoxystrigol [PMID 22422982].
